Solute transport > carrier-mediated transport > MFS superfamily
Aegilops tauschii, MapMan bin assignment (PLAZA 5.0)

Identifier: 24.2.2
Parent bin: Solute transport > carrier-mediated transport
Child terms with annotated genes: Solute transport > carrier-mediated transport > MFS superfamily > SP family (53); Solute transport > carrier-mediated transport > MFS superfamily > nitrate transporter (NRT2) (18); Solute transport > carrier-mediated transport > MFS superfamily > N-acetylglucosamine transporter (NGT) (3); Solute transport > carrier-mediated transport > MFS superfamily > organic anion transporter (OATP) (1); Solute transport > carrier-mediated transport > MFS superfamily > iron-regulated metal cation transporter (FPN) (3); Solute transport > carrier-mediated transport > MFS superfamily > ATP:ADP antiporter (NTT) (2); Solute transport > carrier-mediated transport > MFS superfamily > molybdate anion transporter (MOT2) (4); Solute transport > carrier-mediated transport > MFS superfamily > anion transporter (Fabaceae-N70) (18); Solute transport > carrier-mediated transport > MFS superfamily > solute transporter (UNE2) (8); Solute transport > carrier-mediated transport > MFS superfamily > DHA-1 family (19); Solute transport > carrier-mediated transport > MFS superfamily > OCT family (11); Solute transport > carrier-mediated transport > MFS superfamily > sugar transporter (SUT/SUC) (8); Solute transport > carrier-mediated transport > MFS superfamily > small solute transporter (BT1) (9); Solute transport > carrier-mediated transport > MFS superfamily > phosphate transporter (PHT1) (15); Solute transport > carrier-mediated transport > MFS superfamily > phosphate transporter (PHT4) (5); Solute transport > carrier-mediated transport > MFS superfamily > organic phosphate/glycerol-3-phosphate permease (G3P) (4); Solute transport > carrier-mediated transport > MFS superfamily > anion transporter (NRT1/PTR) (98)

Solute transport > carrier-mediated transport > MFS superfamily > SP family (53):
- AET5Gv20495600
- AET2Gv21234400
- AET4Gv20852000
- AET2Gv20400700
- AET1Gv20817900
- AET5Gv20270900
- AET7Gv20712900
- AET3Gv20226700
- AET2Gv20567600
- AET4Gv20606400
- AET6Gv21014600
- AET4Gv20762500
- AET7Gv21337800
- AET4Gv20649600
- AET6Gv20349000
- AET5Gv21020500
- AET5Gv21117700
- AET1Gv20517700
- AET2Gv21235100
- AET4Gv20649700
- AET5Gv20547200
- AET2Gv20401200
- AET2Gv20432800
- AET5Gv20270600
- AET2Gv20724900
- AET1Gv20161400
- AET3Gv21077900
- AET7Gv21043200
- AET6Gv20860000
- AET4Gv20348000
- AET5Gv20003900
- AET2Gv20725900
- AET7Gv20388300
- AET1Gv20549800
- AET2Gv20725700
- AET5Gv20453800
- AET2Gv20859000
- AET3Gv21078000
- AET6Gv20479900
- AET4Gv20129900
- AET1Gv20968900
- AET1Gv20509600
- AET1Gv21006300
- AET2Gv20727400
- AET2Gv20725800
- AET2Gv20595100
- AET5Gv20683800
- AET2Gv20074700
- AET2Gv20834700
- AET2Gv20401100
- AET6Gv20868400
- AET4Gv20808700
- AET7Gv20224400

Solute transport > carrier-mediated transport > MFS superfamily > nitrate transporter (NRT2) (18):
- AET6Gv20076800
- AET6Gv20072500
- AET6Gv20072600
- AET6Gv20077100
- AET6Gv20077200
- AET6Gv20076500
- AET7Gv21036700
- AET6Gv20075500
- AET2Gv20140500
- AET6Gv20072700
- AET7Gv21098800
- AET6Gv20072400
- AET6Gv20077000
- AET6Gv20076700
- AET1Gv20074500
- AET3Gv20619500
- AET6Gv20072800
- AET6Gv20072300

Solute transport > carrier-mediated transport > MFS superfamily > N-acetylglucosamine transporter (NGT) (3):
- AET2Gv20058300
- AET6Gv20892500
- AET6Gv20893100

Solute transport > carrier-mediated transport > MFS superfamily > organic anion transporter (OATP) (1):
AET2Gv20840600

Solute transport > carrier-mediated transport > MFS superfamily > iron-regulated metal cation transporter (FPN) (3):
AET4Gv20555800, AET4Gv20771800, AET7Gv20905800

Solute transport > carrier-mediated transport > MFS superfamily > ATP:ADP antiporter (NTT) (2):
- AET6Gv20448800
- AET3Gv20571700

Solute transport > carrier-mediated transport > MFS superfamily > molybdate anion transporter (MOT2) (4):
AET1Gv20474800, AET4Gv20791600, AET4Gv20885800, AET7Gv20792100

Solute transport > carrier-mediated transport > MFS superfamily > anion transporter (Fabaceae-N70) (18):
- AET1Gv20711600
- AET2Gv20643000
- AET2Gv20805600
- AET3Gv20012400
- AET3Gv20783100
- AET3Gv20813100
- AET4Gv20040600
- AET4Gv20041100
- AET4Gv20310400
- AET5Gv20009100
- AET5Gv20389300
- AET5Gv20754100
- AET5Gv21032700
- AET6Gv20276600
- AET7Gv20360900
- AET7Gv20362700
- AET7Gv20640400
- AET7Gv21204000

Solute transport > carrier-mediated transport > MFS superfamily > solute transporter (UNE2) (8):
AET1Gv20440600, AET5Gv21072400, AET5Gv20480200, AET5Gv20480500, AET5Gv20480300, AET4Gv20599300, AET1Gv20903200, AET2Gv20714000

Solute transport > carrier-mediated transport > MFS superfamily > DHA-1 family (19):
AET1Gv20522500, AET2Gv20888400, AET3Gv20416400, AET3Gv20418000, AET3Gv20430800, AET4Gv20136900, AET4Gv20198800, AET4Gv20269300, AET4Gv20269800, AET4Gv20774800, AET5Gv20349300, AET5Gv20365100, AET5Gv20365500, AET5Gv20718700, AET5Gv21207600, AET5Gv21208900, AET6Gv20652200, AET6Gv20664600, AET7Gv20149600

Solute transport > carrier-mediated transport > MFS superfamily > OCT family (11):
AET2Gv21068500, AET5Gv21212500, AET2Gv21069000, AET2Gv21068200, AET5Gv20881600, AET2Gv20413600, AET2Gv21068600, AET2Gv20946700, AET5Gv20843100, AET2Gv20431700, AET5Gv20881400

Solute transport > carrier-mediated transport > MFS superfamily > sugar transporter (SUT/SUC) (8):
- AET5Gv21192100
- AET5Gv20003000
- AET6Gv20990400
- AET4Gv20698700
- AET7Gv20242500
- AET1Gv20346300
- AET4Gv20029600
- AET2Gv21109000

Solute transport > carrier-mediated transport > MFS superfamily > small solute transporter (BT1) (9):
AET5Gv20536200, AET2Gv21077200, AET1Gv20592000, AET5Gv21005600, AET2Gv20534600, AET3Gv20384100, AET3Gv20167900, AET2Gv20797200, AET7Gv20383100

Solute transport > carrier-mediated transport > MFS superfamily > phosphate transporter (PHT1) (15):
AET6Gv20603200, AET4Gv20783400, AET4Gv20752800, AET2Gv20076600, AET5Gv21066900, AET5Gv21143700, AET4Gv20018900, AET2Gv20076700, AET7Gv20167800, AET7Gv20564300, AET7Gv20166700, AET4Gv20752300, AET5Gv21143500, AET4Gv20752600, AET4Gv20752400

Solute transport > carrier-mediated transport > MFS superfamily > phosphate transporter (PHT4) (5):
- AET3Gv20431200
- AET1Gv20797900
- AET1Gv20670200
- AET4Gv20005100
- AET3Gv21079000

Solute transport > carrier-mediated transport > MFS superfamily > organic phosphate/glycerol-3-phosphate permease (G3P) (4):
- AET2Gv20911600
- AET6Gv20631600
- AET7Gv20365900
- AET7Gv20752200

Solute transport > carrier-mediated transport > MFS superfamily > anion transporter (NRT1/PTR) (98):
AET1Gv20065900, AET1Gv20108400, AET1Gv20381300, AET1Gv20381500, AET1Gv20510300, AET1Gv20510400, AET1Gv20534300, AET1Gv20534500, AET1Gv20623100, AET1Gv20623500, AET1Gv20650600, AET1Gv20650800, AET2Gv20016200, AET2Gv20073100, AET2Gv20073400, AET2Gv20365700, AET2Gv20584900, AET2Gv20699400, AET2Gv20740700, AET2Gv20787200, AET2Gv20921200, AET2Gv20979400, AET2Gv20979700, AET2Gv21277300, AET2Gv21277400,
AET2Gv21277600, AET2Gv21277900, AET2Gv21278200, AET2Gv21289300, AET3Gv20125300, AET3Gv20126800, AET3Gv20128600, AET3Gv20176500, AET3Gv20419900, AET3Gv20651900, AET3Gv20702300, AET3Gv20702400, AET3Gv20851200, AET3Gv20851400, AET3Gv20851700, AET3Gv20851800, AET3Gv20853400, AET3Gv20853500, AET3Gv20872900, AET3Gv20933800, AET4Gv20041800, AET4Gv20049700, AET4Gv20057000, AET4Gv20108000, AET4Gv20187900,
AET4Gv20585100, AET4Gv20585200, AET4Gv20585300, AET4Gv20795000, AET4Gv20844300, AET4Gv20857400, AET4Gv20884800, AET5Gv20011600, AET5Gv20117400, AET5Gv20146500, AET5Gv20164000, AET5Gv20164800, AET5Gv20391800, AET5Gv20903700, AET5Gv20942800, AET5Gv21118000, AET5Gv21118200, AET6Gv20104200, AET6Gv20149300, AET6Gv20367300, AET6Gv20674500, AET6Gv20682300, AET6Gv20682700, AET6Gv20683800, AET6Gv20684000,
AET6Gv20684100, AET6Gv20706200, AET6Gv20910700, AET7Gv20116200, AET7Gv20116400, AET7Gv20251400, AET7Gv20265100, AET7Gv20312700, AET7Gv20312800, AET7Gv20313200, AET7Gv20497900, AET7Gv20521200, AET7Gv20753100, AET7Gv20889400, AET7Gv20934200, AET7Gv20934300, AET7Gv20935200, AET7Gv21000400, AET7Gv21001700, AET7Gv21001900, AET7Gv21002200, AET7Gv21129200, AET7Gv21235000
